Organism: Rhizoctonia solani. Proteins placed by automatic annotation (unreviewed entries).

Sub-pathway: isopentenyl diphosphate from (R)-mevalonate
Step 2 of 3: phosphomevalonate kinase (EC 2.7.4.2). Genes: RSOLAG22IIIB_00348 (A0A0K6FL74)
  (R)-5-phosphomevalonate + ATP = (R)-5-diphosphomevalonate + ADP [RHEA:16341]
Step 3 of 3: diphosphomevalonate decarboxylase (EC 4.1.1.33). Genes: MVD (RSOLAG22IIIB_11656, A0A0K6GAB6)
  (R)-5-diphosphomevalonate + ATP = isopentenyl diphosphate + ADP + CO2 + phosphate [RHEA:23732]

Pathway: isopentenyl diphosphate biosynthesis via mevalonate pathway (isoprenoid biosynthesis) in Rhizoctonia solani.
